(R,R)-butane-2,3-diol biosynthesis in Mixta intestinalis

Class: Polyol metabolism. Proteins placed by automatic annotation (unreviewed entries).

Sub-pathway: (R,R)-butane-2,3-diol from pyruvate
Step 2 of 3: acetolactate decarboxylase (EC 4.1.1.5). Genes: alsD (C7M51_03461, A0A6P1Q2B0)
  (2S)-2-acetolactate + H(+) = (R)-acetoin + CO2 [RHEA:21580]
